Target: Zfp91
Organism: Mus musculus (translated from human by orthology)
Identifier: Q62511
Protein name: E3 ubiquitin-protein ligase ZFP91

Regulation collected from pathway and interaction resources:
- Atr acts on Zfp91 [SPIKE; PMID 17478428]
- Ar (Androgen receptor) regulates transcription of Zfp91 [HTRIdb; PMID 20610535]
- Foxp3 (Forkhead box protein P3) regulates transcription of Zfp91 [HTRIdb; PMID 20554955]
- Transcription factors without a cited paper, each induces transcription of Zfp91: Sox10 [TFactS]
- Binding partners, no direction known: Crbn [BioGRID, HINT; PMID 28530236, 30190590]; Rnps1 [HINT, SPIKE; PMID 17353931, 33961781, 17145710]